# Arginine and proline metabolism - Klebsiella terrigena
KEGG pathway rtg00330
Organism: Klebsiella terrigena (Prokaryotes > Bacteria > Enterobacteria > Klebsiella)
The steps and any description are KEGG's general ones. This genome's genes are matched to them by orthology.
Class: Metabolism > Amino acid metabolism

[GABA biosynthesis, prokaryotes, putrescine => GABA (module M00136, complete in this genome)]
1) Putrescine => gamma-L-Glutamylputrescine. ATP + L-Glutamate + Putrescine <=> ADP + Orthophosphate + gamma-L-Glutamylputrescine (R07414, EC 6.3.1.11). Catalysed by gamma-glutamylputrescine synthase: puuA_1 (NCTC13098_04765).
2) gamma-L-Glutamylputrescine => gamma-Glutamyl-gamma-aminobutyraldehyde. gamma-L-Glutamylputrescine + H2O + Oxygen <=> gamma-Glutamyl-gamma-aminobutyraldehyde + Ammonia + Hydrogen peroxide (R07415, EC 1.4.3.-). Catalysed by gamma-glutamylputrescine oxidase: puuB (NCTC13098_04771).
3) gamma-Glutamyl-gamma-aminobutyraldehyde => 4-(L-gamma-Glutamylamino)butanoate. gamma-Glutamyl-gamma-aminobutyraldehyde + NAD+ + H2O <=> 4-(L-gamma-Glutamylamino)butanoate + NADH + H+ (R07417, EC 1.2.1.99). Catalysed by 4-(gamma-glutamylamino)butanal dehydrogenase: puuC_1 (NCTC13098_00943), puuC_2 (NCTC13098_04769). Alternatively: gamma-Glutamyl-gamma-aminobutyraldehyde + NADP+ + H2O <=> 4-(L-gamma-Glutamylamino)butanoate + NADPH + H+ (R07418, EC 1.2.1.99). Catalysed by 4-(gamma-glutamylamino)butanal dehydrogenase: puuC_1, puuC_2.
4) 4-(L-gamma-Glutamylamino)butanoate => 4-Aminobutanoate. 4-(L-gamma-Glutamylamino)butanoate + H2O <=> 4-Aminobutanoate + L-Glutamate (R07419, EC 3.5.1.94). Catalysed by gamma-glutamyl-gamma-aminobutyrate hydrolase: puuD (NCTC13098_04767).

[Arginine succinyltransferase pathway, arginine => glutamate (module M00879, complete in this genome)]
1) L-Arginine => N2-Succinyl-L-arginine. Succinyl-CoA + L-Arginine <=> CoA + N2-Succinyl-L-arginine (R00832, EC 2.3.1.109). Catalysed by arginine N-succinyltransferase: aruG_1 (NCTC13098_03992), aruG_2 (NCTC13098_04214).
2) N2-Succinyl-L-arginine => N2-Succinyl-L-ornithine. N2-Succinyl-L-arginine + 2 H2O <=> N2-Succinyl-L-ornithine + CO2 + 2 Ammonia (R04189, EC 3.5.3.23). Catalysed by succinylarginine dihydrolase: astB_4 (NCTC13098_04212).
3) N2-Succinyl-L-ornithine => N-Succinyl-L-glutamate 5-semialdehyde. N2-Succinyl-L-ornithine + 2-Oxoglutarate <=> N-Succinyl-L-glutamate 5-semialdehyde + L-Glutamate (R04217, EC 2.6.1.81). Catalysed by succinylornithine aminotransferase: astC_3 (NCTC13098_04215).
4) N-Succinyl-L-glutamate 5-semialdehyde => N-Succinyl-L-glutamate. N-Succinyl-L-glutamate 5-semialdehyde + NAD+ + H2O <=> N-Succinyl-L-glutamate + NADH + H+ (R05049, EC 1.2.1.71). Catalysed by succinylglutamic semialdehyde dehydrogenase: astD_1 (NCTC13098_03991), astD_2 (NCTC13098_04213).
5) N-Succinyl-L-glutamate => L-Glutamate. N-Succinyl-L-glutamate + H2O <=> L-Glutamate + Succinate (R00411, EC 3.5.1.96). Catalysed by succinylglutamate desuccinylase: astE_2 (NCTC13098_04211).

[Polyamine biosynthesis, arginine => agmatine => putrescine => spermidine (module M00133, complete in this genome)]
1) L-Arginine => Agmatine. L-Arginine <=> Agmatine + CO2 (R00566, EC 4.1.1.19). Catalysed by arginine decarboxylase: speA (NCTC13098_01019).
2) Agmatine => Putrescine. Agmatine + H2O <=> Putrescine + Urea (R01157, EC 3.5.3.11). Catalysed by agmatinase: speB_1 (NCTC13098_01020), speB_2 (NCTC13098_04498).
3) New starting compound: S-Adenosyl-L-methionine => S-Adenosylmethioninamine. S-Adenosyl-L-methionine + H+ <=> S-Adenosylmethioninamine + CO2 (R00178, EC 4.1.1.50). Catalysed by S-adenosylmethionine decarboxylase: speD_2 (NCTC13098_06156).
4) S-Adenosylmethioninamine + Putrescine => Spermidine. S-Adenosylmethioninamine + Putrescine <=> 5'-Methylthioadenosine + Spermidine (R01920, EC 2.5.1.16). Catalysed by spermidine synthase: speE (NCTC13098_06154).

[Proline biosynthesis, glutamate => proline (module M00015, complete in this genome)]
1) L-Glutamate => L-Glutamyl 5-phosphate. ATP + L-Glutamate <=> ADP + L-Glutamyl 5-phosphate (R00239, EC 2.7.2.11). Catalysed by glutamate 5-kinase: proB (NCTC13098_05924).
2) L-Glutamyl 5-phosphate => L-Glutamate 5-semialdehyde. L-Glutamate 5-semialdehyde + Orthophosphate + NADP+ <=> L-Glutamyl 5-phosphate + NADPH + H+ (R03313, EC 1.2.1.41). Catalysed by glutamate-5-semialdehyde dehydrogenase: proA (NCTC13098_05925).
3) L-Glutamate 5-semialdehyde <=> (S)-1-Pyrroline-5-carboxylate. L-Glutamate 5-semialdehyde <=> (S)-1-Pyrroline-5-carboxylate + H2O (R03314). Non-enzymatic.
4) (S)-1-Pyrroline-5-carboxylate <=> L-Proline. L-Proline + NADP+ <=> (S)-1-Pyrroline-5-carboxylate + NADPH + H+ (R01251, EC 1.5.1.2). Catalysed by pyrroline-5-carboxylate reductase: proC_1 (NCTC13098_03638), proC_2 (NCTC13098_05868).

[Proline degradation, proline => glutamate (module M00970, complete in this genome)]
1) L-Proline => (S)-1-Pyrroline-5-carboxylate. L-Proline + Quinone <=> (S)-1-Pyrroline-5-carboxylate + Hydroquinone (R01253, EC 1.5.5.2). Catalysed by RHH-type transcriptional regulator, proline utilization regulon repressor / proline dehydrogenase / delta 1-pyrroline-5-carboxylate dehydrogenase: putA_2 (NCTC13098_04739).
2) (S)-1-Pyrroline-5-carboxylate <=> L-Glutamate 5-semialdehyde. L-Glutamate 5-semialdehyde <=> (S)-1-Pyrroline-5-carboxylate + H2O (R03314). Non-enzymatic.
3) L-Glutamate 5-semialdehyde => L-Glutamate. L-Glutamate 5-semialdehyde + NADP+ + H2O <=> L-Glutamate + NADPH + H+ (R13148, EC 1.2.1.88). Catalysed by RHH-type transcriptional regulator, proline utilization regulon repressor / proline dehydrogenase / delta 1-pyrroline-5-carboxylate dehydrogenase: putA_2.

[Further reactions]
* N4-Acetylaminobutanal => 4-Acetamidobutanoate. N4-Acetylaminobutanal + NAD+ + H2O <=> 4-Acetamidobutanoate + NADH + H+ (R05050, EC 1.2.1.3). Catalysed by aldehyde dehydrogenase (NAD+): NCTC13098_01960.
* (S)-1-Pyrroline-5-carboxylate <=> L-Proline. L-Proline + NAD+ <=> (S)-1-Pyrroline-5-carboxylate + NADH + H+ (R01248, EC 1.5.1.2). Catalysed by pyrroline-5-carboxylate reductase: proC_1, proC_2.
* 4-Guanidinobutanamide => 4-Guanidinobutanoate. 4-Guanidinobutanamide + H2O <=> 4-Guanidinobutanoate + Ammonia (R03180, EC 3.5.1.4). Catalysed by amidase: NCTC13098_02419, mdlY (NCTC13098_05481).
* 4-Aminobutyraldehyde => 4-Aminobutanoate. 4-Aminobutyraldehyde + NADP+ + H2O <=> 4-Aminobutanoate + NADPH + H+ (R01986, EC 1.2.1.3). Catalysed by aldehyde dehydrogenase (NAD+): NCTC13098_01960.
* 4-Aminobutyraldehyde => 4-Aminobutanoate. 4-Aminobutyraldehyde + NAD+ + H2O <=> 4-Aminobutanoate + NADH + H+ (R02549, EC 1.2.1.19, 1.2.1.3). Catalysed by aldehyde dehydrogenase (NAD+): NCTC13098_01960; aminobutyraldehyde dehydrogenase: prr_1 (NCTC13098_03893).
* Putrescine => N-Acetylputrescine. Acetyl-CoA + Putrescine <=> CoA + N-Acetylputrescine (R01154, EC 2.3.1.57). Catalysed by diamine N-acetyltransferase: speG_2 (NCTC13098_03448).
* Putrescine => 4-Aminobutyraldehyde. Putrescine + 2-Oxoglutarate <=> 4-Aminobutyraldehyde + L-Glutamate (R01155, EC 2.6.1.82). Catalysed by putrescine aminotransferase: patA (NCTC13098_00818).
* Putrescine => 4-Aminobutyraldehyde. Putrescine + Pyruvate <=> 4-Aminobutyraldehyde + L-Alanine (R08714, EC 2.6.1.113). Catalysed by putrescine---pyruvate transaminase: tpa_1 (NCTC13098_00942).
* Creatine => Urea + Sarcosine. Creatine + H2O <=> Sarcosine + Urea (R01566, EC 3.5.3.3). Catalysed by creatinase: NCTC13098_04904.
* Creatinine <=> Creatine. Creatinine + H2O <=> Creatine (R01884, EC 3.5.2.10). Catalysed by creatinine amidohydrolase: crnA_1 (NCTC13098_02394), crnA_2 (NCTC13098_03644).
* Creatinine => N-Methylhydantoin. Creatinine + H2O <=> N-Methylhydantoin + Ammonia (R02922, EC 3.5.4.21). Catalysed by cytosine/creatinine deaminase: codA_1 (NCTC13098_00466), codA_2 (NCTC13098_02396), codA_3 (NCTC13098_05407).
* L-Glutamate 5-semialdehyde => L-Glutamate. L-Glutamate 5-semialdehyde + NAD+ + H2O <=> L-Glutamate + NADH + H+ (R00245, EC 1.2.1.88). Catalysed by RHH-type transcriptional regulator, proline utilization regulon repressor / proline dehydrogenase / delta 1-pyrroline-5-carboxylate dehydrogenase: putA_2.
* (S)-1-Pyrroline-5-carboxylate => L-Glutamate. (S)-1-Pyrroline-5-carboxylate + NAD+ + 2 H2O <=> L-Glutamate + NADH + H+ (R00707, EC 1.2.1.88). Catalysed by RHH-type transcriptional regulator, proline utilization regulon repressor / proline dehydrogenase / delta 1-pyrroline-5-carboxylate dehydrogenase: putA_2.
* L-1-Pyrroline-3-hydroxy-5-carboxylate => Hydroxyproline. Hydroxyproline + NAD+ <=> L-1-Pyrroline-3-hydroxy-5-carboxylate + NADH + H+ (R03291, EC 1.5.1.2). Catalysed by pyrroline-5-carboxylate reductase: proC_1, proC_2.
* L-1-Pyrroline-3-hydroxy-5-carboxylate => Hydroxyproline. Hydroxyproline + NADP+ <=> L-1-Pyrroline-3-hydroxy-5-carboxylate + NADPH + H+ (R03293, EC 1.5.1.2). Catalysed by pyrroline-5-carboxylate reductase: proC_1, proC_2.
* L-4-Hydroxyglutamate semialdehyde => L-erythro-4-Hydroxyglutamate. L-erythro-4-Hydroxyglutamate + NADH + H+ <=> L-4-Hydroxyglutamate semialdehyde + NAD+ + H2O (R05051, EC 1.2.1.88). Catalysed by RHH-type transcriptional regulator, proline utilization regulon repressor / proline dehydrogenase / delta 1-pyrroline-5-carboxylate dehydrogenase: putA_2.
* L-erythro-4-Hydroxyglutamate => (4R)-4-Hydroxy-2-oxoglutarate. L-erythro-4-Hydroxyglutamate + 2-Oxoglutarate <=> (4R)-4-Hydroxy-2-oxoglutarate + L-Glutamate (R05052, EC 2.6.1.1). Catalysed by aspartate aminotransferase: NCTC13098_04882; aspartate aminotransferase: aspC_2 (NCTC13098_05020).
* L-1-Pyrroline-3-hydroxy-5-carboxylate => L-erythro-4-Hydroxyglutamate. L-1-Pyrroline-3-hydroxy-5-carboxylate + NAD+ + 2 H2O <=> L-erythro-4-Hydroxyglutamate + NADH + H+ (R04444, EC 1.2.1.88). Catalysed by RHH-type transcriptional regulator, proline utilization regulon repressor / proline dehydrogenase / delta 1-pyrroline-5-carboxylate dehydrogenase: putA_2.
* L-1-Pyrroline-3-hydroxy-5-carboxylate => L-erythro-4-Hydroxyglutamate. L-1-Pyrroline-3-hydroxy-5-carboxylate + NADP+ + 2 H2O <=> L-erythro-4-Hydroxyglutamate + NADPH + H+ (R04445, EC 1.2.1.88). Catalysed by RHH-type transcriptional regulator, proline utilization regulon repressor / proline dehydrogenase / delta 1-pyrroline-5-carboxylate dehydrogenase: putA_2.
* Peptide => L-Proline. Peptide + H2O <=> L-Proline + Peptide (R00135, EC 3.4.11.5). Catalysed by proline iminopeptidase: pip (NCTC13098_04861).

[Modules complete in this genome]
* Polyamine biosynthesis, arginine => agmatine => putrescine => spermidine (M00133)
* GABA biosynthesis, prokaryotes, putrescine => GABA (M00136)
* Proline biosynthesis, glutamate => proline (M00015)
* Arginine succinyltransferase pathway, arginine => glutamate (M00879)
* Proline degradation, proline => glutamate (M00970)
